# Limonene and pinene degradation - Saccharopolyspora sp. ASAGF58
KEGG pathway sacg00903
Organism: Saccharopolyspora sp. ASAGF58 (Prokaryotes > Bacteria > Actinomycetota > Saccharopolyspora)
Projected from a reference pathway through KEGG orthologs, so not all of it need apply to this organism.
Class: Metabolism > Metabolism of terpenoids and polyketides

Reactions:
(3S,6R)-6-Isopropenyl-3-methyl-2-oxo-oxepanone => (5R)-6-Hydroxy-5-isopropenyl-2-methylhexanoate. (3S,6R)-6-Isopropenyl-3-methyl-2-oxo-oxepanone + H2O <=> (5R)-6-Hydroxy-5-isopropenyl-2-methylhexanoate (R06391, EC 3.1.1.83). Catalysed by epsilon-lactone hydrolase: FDZ84_29665.
(4R,7R)-4-Isopropenyl-7-methyl-2-oxo-oxepanone => (3R)-6-Hydroxy-3-isopropenyl-heptanoate. (4R,7R)-4-Isopropenyl-7-methyl-2-oxo-oxepanone + H2O <=> (3R)-6-Hydroxy-3-isopropenyl-heptanoate (R06390, EC 3.1.1.83). Catalysed by epsilon-lactone hydrolase: FDZ84_29665.
Perillyl aldehyde => Perillic acid. Perillyl aldehyde + H2O + NAD+ <=> Perillic acid + NADH + H+ (R06366, EC 1.2.1.3). Catalysed by aldehyde dehydrogenase (NAD+): FDZ84_07810, FDZ84_22390, FDZ84_24010, FDZ84_27930.
(3S,6S)-6-Isopropenyl-3-methyl-2-oxo-oxepanone => (5S)-6-Hydroxy-5-isopropenyl-2-methylhexanoate. (3S,6S)-6-Isopropenyl-3-methyl-2-oxo-oxepanone + H2O <=> (5S)-6-Hydroxy-5-isopropenyl-2-methylhexanoate (R06393, EC 3.1.1.83). Catalysed by epsilon-lactone hydrolase: FDZ84_29665.
(4S,7R)-4-Isopropenyl-7-methyl-2-oxo-oxepanone => (3S)-6-Hydroxy-3-isopropenyl-heptanoate. (4S,7R)-4-Isopropenyl-7-methyl-2-oxo-oxepanone + H2O <=> (3S)-6-Hydroxy-3-isopropenyl-heptanoate (R06392, EC 3.1.1.83). Catalysed by epsilon-lactone hydrolase: FDZ84_29665.
(R)-Limonene => Limonene-1,2-epoxide. (R)-Limonene + NADH + Oxygen + H+ <=> Limonene-1,2-epoxide + NAD+ + H2O (R06398, EC 1.14.13.107). Catalysed by limonene 1,2-monooxygenase: FDZ84_00685.
(S)-Limonene => (4S)-Limonene-1,2-epoxide. (S)-Limonene + NADH + H+ + Oxygen <=> (4S)-Limonene-1,2-epoxide + NAD+ + H2O (R09385, EC 1.14.13.107). Catalysed by limonene 1,2-monooxygenase: FDZ84_00685.
(S)-Limonene => (4S)-Limonene-1,2-epoxide. (S)-Limonene + NADPH + Oxygen + H+ <=> (4S)-Limonene-1,2-epoxide + NADP+ + H2O (R09389, EC 1.14.13.107). Catalysed by limonene 1,2-monooxygenase: FDZ84_00685.
(R)-Limonene => Limonene-1,2-epoxide. (R)-Limonene + NADPH + Oxygen + H+ <=> Limonene-1,2-epoxide + NADP+ + H2O (R09393, EC 1.14.13.107). Catalysed by limonene 1,2-monooxygenase: FDZ84_00685.
